MapMan bin: Protein homeostasis > ubiquitin-proteasome system > ubiquitin-fold protein conjugation > Cullin-based ubiquitylation complexes > CUL3-BTB E3 ubiquitin ligase complexes > BTB/POZ substrate adaptor activities > substrate adaptor (AHT)
Species: Musa acuminata
Database: MapMan bin assignment (PLAZA 5.0)
Identifier: 19.2.2.8.2.2.7
Parent bin: Protein homeostasis > ubiquitin-proteasome system > ubiquitin-fold protein conjugation > Cullin-based ubiquitylation complexes > CUL3-BTB E3 ubiquitin ligase complexes > BTB/POZ substrate adaptor activities

Genes assigned to this bin (7):
Ma11_g13420 Ma09_g12430 Ma05_g31920 Ma07_g24580 Ma03_g04050 Ma08_g32860 Ma07_g21680
